Organism: Haloplanus vescus. Proteins placed by automatic annotation (unreviewed entries).

Sub-pathway: D-glyceraldehyde 3-phosphate and glycerone phosphate from D-glucose
Step 2 of 4: glucose-6-phosphate isomerase (EC 5.3.1.9). Genes: pgi (SAMN04488065_1283, A0A1H3X0V6)
  alpha-D-glucose 6-phosphate = beta-D-fructose 6-phosphate [RHEA:11816]

Sub-pathway: D-glyceraldehyde 3-phosphate from glycerone phosphate
Step 1 of 1: triose-phosphate isomerase (EC 5.3.1.1). Genes: tpiA (SAMN04488065_0936, A0A1H3WK73)
  D-glyceraldehyde 3-phosphate = dihydroxyacetone phosphate [RHEA:18585]

Sub-pathway: pyruvate from D-glyceraldehyde 3-phosphate
Step 1 of 5: glyceraldehyde-3-phosphate dehydrogenase (phosphorylating) (EC 1.2.1.12); glyceraldehyde-3-phosphate dehydrogenase (NAD(P)(+)) (phosphorylating) (EC 1.2.1.59). Genes: gap (SAMN04488065_2134, A0A1H3Z4U4), gap (SAMN04488065_2402, A0A1H3ZJT6)
  D-glyceraldehyde 3-phosphate + phosphate + NAD(+) = (2R)-3-phospho-glyceroyl phosphate + NADH + H(+) [RHEA:10300]
  D-glyceraldehyde 3-phosphate + phosphate + NADP(+) = (2R)-3-phospho-glyceroyl phosphate + NADPH + H(+) [RHEA:10296]
Step 2 of 5: phosphoglycerate kinase (EC 2.7.2.3). Genes: pgk (SAMN04488065_2401, A0A1H3ZJF5)
  (2R)-3-phosphoglycerate + ATP = (2R)-3-phospho-glyceroyl phosphate + ADP [RHEA:14801]
Step 3 of 5: phosphoglycerate mutase (2,3-diphosphoglycerate-dependent) (EC 5.4.2.11); phosphoglycerate mutase (2,3-diphosphoglycerate-independent) (EC 5.4.2.12). Genes: gpmI (SAMN04488065_1778, A0A1H3YBN7)
  (2R)-2-phosphoglycerate = (2R)-3-phosphoglycerate [RHEA:15901]
Step 4 of 5: phosphopyruvate hydratase (EC 4.2.1.11). Genes: eno (SAMN04488065_0424, A0A1H3VZE1)
  (2R)-2-phosphoglycerate = phosphoenolpyruvate + H2O [RHEA:10164]
Step 5 of 5: pyruvate kinase (EC 2.7.1.40). Genes: SAMN04488065_1098 (A0A1H3WUC0)
  pyruvate + ATP = phosphoenolpyruvate + ADP + H(+) [RHEA:18157]

Pathway: glycolysis (carbohydrate degradation) in Haloplanus vescus.
